Protein export - Polistes canadensis
KEGG pathway pcf03060
Organism: Polistes canadensis (Eukaryotes > Animals > Insects > Hymenoptera)
Genes are placed on KEGG's reference pathway by orthology. The organism may not use every step.
Class: Genetic Information Processing > Folding, sorting and degradation

Genes
* 106788256: ATPase ASNA1 homolog [K01551; EC 7.3.2.7, 7.3.-.-]
* Srp14 (106792595): signal recognition particle subunit SRP14 [K03104]
* Srp19 (106789767): signal recognition particle subunit SRP19 [K03105]
* Srp54k (106792293): signal recognition particle subunit SRP54 [K03106; EC 3.6.5.4]
* Srp68 (106783675): signal recognition particle subunit SRP68 [K03107]
* Srp72 (106786965): signal recognition particle subunit SRP72 [K03108]
* Srp9 (106790408): signal recognition particle subunit SRP9 [K03109]
* OXA1L (106792970): mitochondrial inner membrane protein OXA1L [K03217]
* 106786485: protein transport protein SEC61 subunit gamma and related proteins [K07342]
* Sec61beta (106791484): protein transport protein SEC61 subunit beta [K09481]
* Hsc70-3 (106786492): endoplasmic reticulum chaperone BiP [K09490; EC 5.6.1.10]
* Sec63 (106785492): translocation protein SEC63 [K09540]
* 106784966: mitochondrial inner membrane protease subunit 1 [K09647; EC 3.4.21.-]
* 106783935: mitochondrial inner membrane protease subunit 2 [K09648; EC 3.4.21.-]
* Sec61alpha (106789016): protein transport protein SEC61 subunit alpha [K10956]
* SrpRbeta (106787047): signal recognition particle receptor subunit beta [K12272]
* Trp1 (106784919): translocation protein SEC62-like [K12275]
* 106784937: translocation protein SEC62-like [K12275]
* Spase12 (106788693): signal peptidase complex subunit 1 [K12946; EC 3.4.-.-]
* Spase25 (106790534): signal peptidase complex subunit 2 [K12947; EC 3.4.-.-]
* Spase22-23 (106784941): signal peptidase complex subunit 3 [K12948; EC 3.4.-.-]
* twr (106784111): signal peptidase complex catalytic subunit SEC11A [K13280; EC 3.4.21.89]
* SrpRalpha (106787303): signal recognition particle receptor subunit alpha [K13431]
* Sgt (106787324): small glutamine-rich tetratricopeptide repeat-containing protein alpha [K16365]
* 106791284: tail-anchored protein insertion receptor WRB-like [K22384]
* 106785648: Golgi to ER traffic protein 4 homolog [K23387]
* 106788456: ubiquitin-like protein 4A [K23388]
* 106785885: large proline-rich protein BAG6 isoform X1 [K23390]
* 106791431: transmembrane protein 208 [K27164]
